Porphyrin metabolism - Limnochorda pilosa
KEGG pathway lpil00860
Organism: Limnochorda pilosa (Prokaryotes > Bacteria > other Bacillota > Limnochorda)
The steps and any description are KEGG's general ones. This genome's genes are matched to them by orthology.
Class: Metabolism > Metabolism of cofactors and vitamins

## Heme biosynthesis, bacteria, glutamyl-tRNA => coproporphyrin III => heme (module M00926, complete in this genome)
1. L-Glutamyl-tRNA(Glu) => (S)-4-Amino-5-oxopentanoate. L-Glutamyl-tRNA(Glu) + NADPH + H+ <=> (S)-4-Amino-5-oxopentanoate + tRNA(Glu) + NADP+ (R04109, EC 1.2.1.70). Catalysed by glutamyl-tRNA reductase: LIP_1268.
2. (S)-4-Amino-5-oxopentanoate => 5-Aminolevulinate. 5-Aminolevulinate <=> (S)-4-Amino-5-oxopentanoate (R02272, EC 5.4.3.8). Catalysed by glutamate-1-semialdehyde 2,1-aminomutase: LIP_3159, LIP_1442, LIP_3012.
3. 5-Aminolevulinate => Porphobilinogen. 2 5-Aminolevulinate <=> Porphobilinogen + 2 H2O (R00036, EC 4.2.1.24). Catalysed by porphobilinogen synthase: LIP_3160.
4. Porphobilinogen => Hydroxymethylbilane. 4 Porphobilinogen + H2O <=> Hydroxymethylbilane + 4 Ammonia (R00084, EC 2.5.1.61). Catalysed by hydroxymethylbilane synthase: LIP_1270.
5. Hydroxymethylbilane => Uroporphyrinogen III. Hydroxymethylbilane <=> Uroporphyrinogen III + H2O (R03165, EC 4.2.1.75). Catalysed by uroporphyrinogen-III synthase: LIP_3161.
6. Uroporphyrinogen III => Coproporphyrinogen III. Uroporphyrinogen III <=> Coproporphyrinogen III + 4 CO2 (R03197, EC 4.1.1.37). Catalysed by uroporphyrinogen decarboxylase: LIP_0707, LIP_0726.
7. Coproporphyrinogen III => Coproporphyrin III. Coproporphyrinogen III + 3 Oxygen <=> Coproporphyrin III + 3 Hydrogen peroxide (R04178, EC 1.3.3.15). Catalysed by protoporphyrinogen/coproporphyrinogen III oxidase: LIP_0709.
8. Coproporphyrin III => Fe-coproporphyrin III. Fe-coproporphyrin III + 2 H+ <=> Coproporphyrin III + Fe2+ (R11329, EC 4.99.1.9). Catalysed by protoporphyrin/coproporphyrin ferrochelatase: LIP_0708.
9. Fe-coproporphyrin III => Heme. Fe-coproporphyrin III + 2 Hydrogen peroxide <=> Heme + 2 CO2 + 4 H2O (R11522, EC 1.3.98.5). Catalysed by hydrogen peroxide-dependent heme synthase: LIP_0706.

## Cobalamin biosynthesis, cobyrinate a,c-diamide => cobalamin (module M00122, partly present)
1. Cob(II)yrinate a,c diamide => Adenosyl cobyrinate a,c diamide. 2 ATP + 2 Cob(II)yrinate a,c diamide + [Reduced NADPH---hemoprotein reductase] <=> 2 Triphosphate + 2 Adenosyl cobyrinate a,c diamide + [Oxidized NADPH---hemoprotein reductase] (R12184, EC 2.5.1.17). Catalysed by cob(I)alamin adenosyltransferase: LIP_3136; cob(I)alamin adenosyltransferase: LIP_3513.
2. Adenosyl cobyrinate a,c diamide => Adenosyl cobyrinate hexaamide. Adenosyl cobyrinate a,c diamide + 4 L-Glutamine + 4 ATP + 4 H2O <=> Adenosyl cobyrinate hexaamide + 4 L-Glutamate + 4 Orthophosphate + 4 ADP (R05225, EC 6.3.5.10). Catalysed by adenosylcobyric acid synthase: LIP_3520.
3. Adenosyl cobyrinate hexaamide => Adenosyl cobinamide. ATP + Adenosyl cobyrinate hexaamide + (R)-1-Aminopropan-2-ol <=> ADP + Orthophosphate + Adenosyl cobinamide (R07302, EC 6.3.1.10). Catalysed by adenosylcobinamide-phosphate synthase: LIP_3516.
4. Adenosyl cobinamide => Adenosyl cobinamide phosphate. Adenosyl cobinamide + ATP <=> Adenosyl cobinamide phosphate + ADP (R05221, EC 2.7.1.156). Catalysed by adenosylcobinamide kinase / adenosylcobinamide-phosphate guanylyltransferase: LIP_3515. Alternatively: Adenosyl cobinamide + GTP <=> Adenosyl cobinamide phosphate + GDP (R06558, EC 2.7.1.156). Catalysed by adenosylcobinamide kinase / adenosylcobinamide-phosphate guanylyltransferase: LIP_3515.
Alternative to steps 3-4: Adenosyl cobyrinate hexaamide => Adenosyl cobinamide phosphate. Adenosyl cobyrinate hexaamide + D-1-Aminopropan-2-ol O-phosphate + ATP <=> Adenosyl cobinamide phosphate + ADP + Orthophosphate (R06529, EC 6.3.1.10). Catalysed by adenosylcobinamide-phosphate synthase: LIP_3516.
5. Adenosyl cobinamide phosphate => Adenosine-GDP-cobinamide. Adenosyl cobinamide phosphate + GTP <=> Adenosine-GDP-cobinamide + Diphosphate (R05222, EC 2.7.7.62). Catalysed by adenosylcobinamide kinase / adenosylcobinamide-phosphate guanylyltransferase: LIP_3515.
6. New starting compound: Dimethylbenzimidazole => N1-(5-Phospho-alpha-D-ribosyl)-5,6-dimethylbenzimidazole. Nicotinate D-ribonucleotide + Dimethylbenzimidazole <=> Nicotinate + N1-(5-Phospho-alpha-D-ribosyl)-5,6-dimethylbenzimidazole + H+ (R04148, EC 2.4.2.21). Catalysed by nicotinate-nucleotide--dimethylbenzimidazole phosphoribosyltransferase: LIP_3509.
7. N1-(5-Phospho-alpha-D-ribosyl)-5,6-dimethylbenzimidazole => alpha-Ribazole. Reaction R04594. No gene is listed for this step.
8. Adenosine-GDP-cobinamide + alpha-Ribazole => Cobamide coenzyme. Cobamide coenzyme + GMP <=> Adenosine-GDP-cobinamide + alpha-Ribazole (R05223, EC 2.7.8.26). Catalysed by adenosylcobinamide-GDP ribazoletransferase: LIP_3517.

## Heme biosynthesis, plants and bacteria, glutamate => heme (module M00121, partly present)
1. L-Glutamate => L-Glutamyl-tRNA(Glu). Reaction R05578. No gene is listed for this step.
2. L-Glutamyl-tRNA(Glu) => (S)-4-Amino-5-oxopentanoate. Reaction R04109 (LIP_1268), as in step 1 of module M00926.
3. (S)-4-Amino-5-oxopentanoate => 5-Aminolevulinate. Reaction R02272 (LIP_3159, LIP_1442, LIP_3012), as in step 2 of module M00926.
4. 5-Aminolevulinate => Porphobilinogen. Reaction R00036 (LIP_3160), as in step 3 of module M00926.
5. Porphobilinogen => Hydroxymethylbilane. Reaction R00084 (LIP_1270), as in step 4 of module M00926.
6. Hydroxymethylbilane => Uroporphyrinogen III. Reaction R03165 (LIP_3161), as in step 5 of module M00926.
7. Uroporphyrinogen III => Coproporphyrinogen III. Reaction R03197 (LIP_0707, LIP_0726), as in step 6 of module M00926.
8. Coproporphyrinogen III => Protoporphyrinogen IX. Reaction R03220 or R06895. No gene is listed for this step.
9. Protoporphyrinogen IX => Protoporphyrin. Protoporphyrinogen IX + 3 Oxygen <=> Protoporphyrin + 3 Hydrogen peroxide (R03222, EC 1.3.3.4). Catalysed by protoporphyrinogen/coproporphyrinogen III oxidase: LIP_0709.
10. Protoporphyrin => Heme. Protoporphyrin + Fe2+ <=> Heme + 2 H+ (R00310, EC 4.98.1.1). Catalysed by protoporphyrin/coproporphyrin ferrochelatase: LIP_0708.

## Siroheme biosynthesis, glutamyl-tRNA => siroheme (module M00846, partly present)
1. L-Glutamyl-tRNA(Glu) => (S)-4-Amino-5-oxopentanoate. Reaction R04109 (LIP_1268), as in step 1 of module M00926.
2. (S)-4-Amino-5-oxopentanoate => 5-Aminolevulinate. Reaction R02272 (LIP_3159, LIP_1442, LIP_3012), as in step 2 of module M00926.
3. 5-Aminolevulinate => Porphobilinogen. Reaction R00036 (LIP_3160), as in step 3 of module M00926.
4. Porphobilinogen => Hydroxymethylbilane. Reaction R00084 (LIP_1270), as in step 4 of module M00926.
5. Hydroxymethylbilane => Uroporphyrinogen III. Reaction R03165 (LIP_3161), as in step 5 of module M00926.
6. Uroporphyrinogen III => Precorrin 2. 2 S-Adenosyl-L-methionine + Uroporphyrinogen III <=> 2 S-Adenosyl-L-homocysteine + Precorrin 2 (R03194, EC 2.1.1.107). Catalysed by uroporphyrin-III C-methyltransferase: LIP_3356.
7. Precorrin 2 => Sirohydrochlorin. Precorrin 2 + NAD+ <=> Sirohydrochlorin + NADH + H+ (R03947, EC 1.3.1.76). Catalysed by precorrin-2 dehydrogenase: LIP_3357.
8. Sirohydrochlorin => Siroheme. Reaction R02864. No gene is listed for this step.

## Further reactions
Cobyrinate => Cob(II)yrinate a,c diamide. Cobyrinate + 2 L-Glutamine + 2 ATP + 2 H2O <=> Cob(II)yrinate a,c diamide + 2 L-Glutamate + 2 ADP + 2 Orthophosphate (R05815, EC 6.3.5.11). Catalysed by cobyrinic acid a,c-diamide synthase: LIP_3514.
Hydrogenobyrinate => Hydrogenobyrinate a,c diamide. Hydrogenobyrinate + 2 L-Glutamine + 2 ATP + 2 H2O <=> Hydrogenobyrinate a,c diamide + 2 Orthophosphate + 2 L-Glutamate + 2 ADP (R05224, EC 6.3.5.9). Catalysed by cobyrinic acid a,c-diamide synthase: LIP_3514.
Fe-coproporphyrin III => Heme. Fe-coproporphyrin III + 2 S-Adenosyl-L-methionine <=> Heme + 2 CO2 + 2 5'-Deoxyadenosine + 2 L-Methionine (R12002, EC 1.3.98.6). Catalysed by AdoMet-dependent heme synthase: LIP_0128.
Cob(I)yrinate a,c diamide => Adenosyl cobyrinate a,c diamide. Cob(I)yrinate a,c diamide + ATP <=> Adenosyl cobyrinate a,c diamide + Triphosphate (R05220, EC 2.5.1.17). Catalysed by cob(I)alamin adenosyltransferase: LIP_3136; cob(I)alamin adenosyltransferase: LIP_3513.
Uroporphyrinogen I => Coproporphyrinogen I. Uroporphyrinogen I <=> Coproporphyrinogen I + 4 CO2 (R04972, EC 4.1.1.37). Catalysed by uroporphyrinogen decarboxylase: LIP_0707, LIP_0726.
Heme => Heme O. Heme + H2O + trans,trans-Farnesyl diphosphate <=> Heme O + Diphosphate (R07411, EC 2.5.1.141). Catalysed by heme o synthase: LIP_0109.
Heme O => Heme A. Heme O + H2O + 2 Acceptor <=> Heme A + 2 Reduced acceptor (R07412, EC 1.17.99.9). Catalysed by heme a synthase: LIP_0103.
Cob(I)alamin => Cobamide coenzyme. ATP + Cob(I)alamin <=> Triphosphate + Cobamide coenzyme (R01492, EC 2.5.1.17). Catalysed by cob(I)alamin adenosyltransferase: LIP_3136; cob(I)alamin adenosyltransferase: LIP_3513.
L-Threonine O-3-phosphate => D-1-Aminopropan-2-ol O-phosphate. L-Threonine O-3-phosphate <=> D-1-Aminopropan-2-ol O-phosphate + CO2 (R06530, EC 4.1.1.81). Catalysed by threonine-phosphate decarboxylase: LIP_3519.
Cobinamide => Adenosyl cobinamide. ATP + Cobinamide <=> Triphosphate + Adenosyl cobinamide (R07268, EC 2.5.1.17). Catalysed by cob(I)alamin adenosyltransferase: LIP_3136; cob(I)alamin adenosyltransferase: LIP_3513.

## Modules complete in this genome
Heme biosynthesis, bacteria, glutamyl-tRNA => coproporphyrin III => heme (M00926)
